# RNA biosynthesis > RNA polymerase II-dependent transcription > transcription initiation > TFIIe basal transcription factor heterodimer

Organism: Vanilla planifolia
Source: MapMan bin assignment (PLAZA 5.0)

RNA biosynthesis > RNA polymerase II-dependent transcription > transcription initiation > TFIIe basal transcription factor heterodimer > subunit alpha (2):
- HPP92_009419
- HPP92_015357

RNA biosynthesis > RNA polymerase II-dependent transcription > transcription initiation > TFIIe basal transcription factor heterodimer > subunit beta (1):
- HPP92_025983

Identifier: 15.3.3.3
Parent bin: RNA biosynthesis > RNA polymerase II-dependent transcription > transcription initiation
Child terms with annotated genes: RNA biosynthesis > RNA polymerase II-dependent transcription > transcription initiation > TFIIe basal transcription factor heterodimer > subunit alpha (2); RNA biosynthesis > RNA polymerase II-dependent transcription > transcription initiation > TFIIe basal transcription factor heterodimer > subunit beta (1)
